Acetyl-CoA biosynthesis in Convivina intestini

Class: Metabolic intermediate biosynthesis. Proteins placed by automatic annotation (unreviewed entries).

Sub-pathway: acetyl-CoA from acetate
Step 1 of 2: acetate kinase (EC 2.7.2.1). Genes: ackA (C7384_1093, A0A2U1D5U9)
  acetate + ATP = acetyl phosphate + ADP [RHEA:11352]
